Lamc1
Organism: Mus musculus (translated from human by orthology)
Identifier: F8VQJ3

Regulation collected from pathway and interaction resources:
1. Signalling regulators without a cited paper, each activates Lamc1: Casp3, Casp7, Egf, Egfr, Prkca, Smad3, Smad4, Tfe3 [Wang]
2. Signalling regulators without a cited paper, each acts on Lamc1: Chek1 [PhosphoSite, iPTMnet]
3. Sp1 induces transcription of Lamc1 [ExTRI, NTNU.Curated; PMID 12034813, 9403717]
4. Klf4 (Krueppel-like factor 4) induces transcription of Lamc1 [ExTRI, NTNU.Curated; PMID 12034813]
5. Smad3 (SMAD family member 3) induces transcription of Lamc1 [ExTRI, NTNU.Curated, RegNetwork, TRED, DoRothEA confidence D; PMID 11801598]
6. Binding partners, no direction known: Atf7ip [HPRD, SPIKE; PMID 15231748]; Lama1 [NetPath, Wang; PMID 7721947]; Lama2 [NetPath, Wang; PMID 7721947]; Lama4 [ACSN, Wang; PMID 10809728]; Lama5 [HINT, HPRD, NetPath, Wang; PMID 28879238, 34188035, 11133776, 10671376, 11733063]; Lamb1 [ACSN, Cui2007, HINT, Lit-BM-17, NetPath, Wang; PMID 10809728, 17517882, 28879238, 34188035, 36658135, 11733063, 7721947]; Lamb2 [NetPath, Wang; PMID 10671376, 7721947]; Nid2 [BioGRID, HINT, HPRD, SPIKE; PMID 9733643, 33961781, 16189514]; Snapin [HPRD, Lit-BM-17, SPIKE; PMID 16169070, 23414517]